XMP biosynthesis via de novo pathway in Delphinapterus leucas

Class: Purine metabolism. Proteins placed by automatic annotation (unreviewed entries).

Sub-pathway: XMP from IMP
Step 1 of 1: IMP dehydrogenase (EC 1.1.1.205). Genes: LOC111171790 (A0A2Y9MXG1), IMPDH2 (A0A2Y9N7A2), IMPDH1 (A0A2Y9NTY9)
  IMP + NAD(+) + H2O = XMP + NADH + H(+) [RHEA:11708]
